Organism: Deinococcus cellulosilyticus NBRC 106333 = KACC 11606. Proteins placed by automatic annotation (unreviewed entries).

Member: aldose 1-epimerase (EC 5.1.3.3). Genes: galM (DC3_24100, A0A511N1N9)
  alpha-D-glucose = beta-D-glucose [RHEA:10264]

Pathway: hexose metabolism (carbohydrate metabolism) in Deinococcus cellulosilyticus NBRC 106333 = KACC 11606.
